One subsystem of EMBL GEMs Caedibacter varicaedens, a genome-scale metabolic model of Caedibacter varicaedens: 4 reactions and 1 gene.
The model file names no subsystems; reactions are grouped by the subsystem or pathway that their identifiers have in BiGG, VMH, KEGG or MetaCyc, so a group may be only a fragment of its pathway.

reaction | equation | compartment | EC | gene rule | PMID
Fatty acid  CoA ligase  hexadecanoate | ATP + CoA + Hexadecanoate (n-C16:0) → AMP + Palmitoyl-CoA (n-C16:0CoA) + Diphosphate | cytosol | 6.2.1.3 | WP_062141573.1 | -
Fatty acid  CoA ligase  hexadecenoate | ATP + CoA + Hexadecenoate (n-C16:1) → AMP + Hexadecenoyl-CoA (n-C16:1CoA) + Diphosphate | cytosol | - | WP_062141573.1 | -
Fatty acid  CoA ligase  octadecanoate | ATP + CoA + Octadecanoate (n-C18:0) → AMP + Diphosphate + Stearoyl-CoA (n-C18:0CoA) | cytosol | 6.2.1.3 | - | -
Fatty acid  CoA ligase  octadecenoate | ATP + CoA + Octadecenoate (n-C18:1) → AMP + Octadecenoyl-CoA (n-C18:1CoA) + Diphosphate | cytosol | - | WP_062141573.1 | -

Subsystem: Fatty acid activation